Malonyl-CoA biosynthesis in Legionella waltersii

Class: Lipid metabolism. Proteins placed by automatic annotation (unreviewed entries).

Sub-pathway: malonyl-CoA from acetyl-CoA
Step 1 of 1: biotin carboxylase (EC 6.3.4.14). Genes: Lwal_2496 (A0A0W1A2N0)
  N(6)-biotinyl-L-lysyl-[protein] + hydrogencarbonate + ATP = N(6)-carboxybiotinyl-L-lysyl-[protein] + ADP + phosphate + H(+) [RHEA:13501]
Step 1 of 1: acetyl-CoA carboxytransferase (EC 2.1.3.15). Genes: accD (Lwal_0832, A0A0W1AMG6), accA (Lwal_0250, A0A0W1AN45)
  N(6)-carboxybiotinyl-L-lysyl-[protein] + acetyl-CoA = N(6)-biotinyl-L-lysyl-[protein] + malonyl-CoA [RHEA:54728]
